Organism: Baryphthengus martii. Proteins placed by automatic annotation (unreviewed entries).

Sub-pathway: protein N(6)-(lipoyl)lysine from lipoate
Step 2 of 2: lipoyl amidotransferase (EC 2.3.1.200). Genes: Lipt1 (BARMAR_R02715, A0A7K9EPU8)
  N(6)-[(R)-lipoyl]-L-lysyl-[glycine-cleavage complex H protein] + L-lysyl-[lipoyl-carrier protein] = L-lysyl-[glycine-cleavage complex H protein] + N(6)-[(R)-lipoyl]-L-lysyl-[lipoyl-carrier protein] [RHEA:16413]
  (R)-lipoyl-5'-AMP + L-lysyl-[lipoyl-carrier protein] = N(6)-[(R)-lipoyl]-L-lysyl-[lipoyl-carrier protein] + AMP + 2 H(+) [RHEA:20473]

Pathway: protein lipoylation via exogenous pathway (protein modification) in Baryphthengus martii.
